Carbamoyl phosphate degradation in Phocicoccus pinnipedialis

Class: Metabolic intermediate metabolism. Proteins placed by automatic annotation (unreviewed entries).

Sub-pathway: CO(2) and NH(3) from carbamoyl phosphate
Step 1 of 1: carbamate kinase (EC 2.7.2.2). Genes: arcC1 (JEOPIN946_01269, A0A6V7RGR9)
  hydrogencarbonate + NH4(+) + ATP = carbamoyl phosphate + ADP + H2O + H(+) [RHEA:10152]
